Fatty acid activation in Streptomyces thermovulgaris NRRL B 12375
Subsystem of EMBL GEMs Streptomyces thermovulgaris NRRL B 12375, a genome-scale metabolic model of Streptomyces thermovulgaris NRRL B 12375. It holds 4 reactions and 5 genes.
The model file names no subsystems; reactions are grouped by the subsystem or pathway that their identifiers have in BiGG, VMH, KEGG or MetaCyc, so a group may be only a fragment of its pathway.

1. Fatty acid  CoA ligase  hexadecanoate (FACOAL160), EC 6.2.1.3
   ATP + CoA + Hexadecanoate (n-C16:0) -> AMP + Palmitoyl-CoA (n-C16:0CoA) + Diphosphate  (cytosol)
   Genes: WP_067390162.1 or WP_067395964.1 or WP_086792341.1 or WP_086792813.1 or WP_086793206.1

2. Fatty acid  CoA ligase  hexadecenoate (FACOAL161)
   ATP + CoA + Hexadecenoate (n-C16:1) -> AMP + Hexadecenoyl-CoA (n-C16:1CoA) + Diphosphate  (cytosol)
   Genes: WP_067390162.1 or WP_067395964.1 or WP_086792813.1

3. Fatty acid  CoA ligase  octadecenoate (FACOAL181)
   ATP + CoA + Octadecenoate (n-C18:1) -> AMP + Octadecenoyl-CoA (n-C18:1CoA) + Diphosphate  (cytosol)
   Genes: WP_067390162.1 or WP_067395964.1 or WP_086792813.1

4. Fatty-acid--CoA ligase (octanoate) (FACOAL80), EC 6.2.1.3
   ATP + CoA + Octanoate (n-C8:0) -> AMP + Octanoyl-CoA (n-C8:0CoA) + Diphosphate  (cytosol)
   Genes: WP_086793206.1

Genes: WP_067390162.1, WP_067395964.1, WP_086792341.1, WP_086792813.1, WP_086793206.1